A KEGG organism pathway
Organism: Bacillus cabrialesii (Prokaryotes > Bacteria > Bacilli > Bacillus)
Derived from the reference map by orthology, which does not show that the pathway is active here.

[Reaction sequence 1]
1. L-Glutamyl-tRNA(Glu) => (S)-4-Amino-5-oxopentanoate. L-Glutamyl-tRNA(Glu) + NADPH + H+ <=> (S)-4-Amino-5-oxopentanoate + tRNA(Glu) + NADP+ (R04109, EC 1.2.1.70). Catalysed by glutamyl-tRNA reductase: hemA (EFK13_14310).
2. (S)-4-Amino-5-oxopentanoate => 5-Aminolevulinate. 5-Aminolevulinate <=> (S)-4-Amino-5-oxopentanoate (R02272, EC 5.4.3.8). Catalysed by glutamate-1-semialdehyde 2,1-aminomutase: EFK13_04885, hemL (EFK13_14285).
3. 5-Aminolevulinate => Porphobilinogen. 2 5-Aminolevulinate <=> Porphobilinogen + 2 H2O (R00036, EC 4.2.1.24). Catalysed by porphobilinogen synthase: hemB (EFK13_14290).
4. Porphobilinogen => Hydroxymethylbilane. 4 Porphobilinogen + H2O <=> Hydroxymethylbilane + 4 Ammonia (R00084, EC 2.5.1.61). Catalysed by hydroxymethylbilane synthase: hemC (EFK13_14300).
5. Hydroxymethylbilane => Uroporphyrinogen III. Hydroxymethylbilane <=> Uroporphyrinogen III + H2O (R03165, EC 4.2.1.75). Catalysed by uroporphyrinogen-III synthase: EFK13_06845, hemD (EFK13_14295); uroporphyrinogen III methyltransferase / synthase: cobA (EFK13_02035).
6. Uroporphyrinogen III => Coproporphyrinogen III. Uroporphyrinogen III <=> Coproporphyrinogen III + 4 CO2 (R03197, EC 4.1.1.37). Catalysed by uroporphyrinogen decarboxylase: hemE (EFK13_05730).
7. Coproporphyrinogen III => Coproporphyrin III. Coproporphyrinogen III + 3 Oxygen <=> Coproporphyrin III + 3 Hydrogen peroxide (R04178, EC 1.3.3.15). Catalysed by protoporphyrinogen/coproporphyrinogen III oxidase: hemY (EFK13_05740).
8. Coproporphyrin III => Fe-coproporphyrin III. Fe-coproporphyrin III + 2 H+ <=> Coproporphyrin III + Fe2+ (R11329, EC 4.99.1.9). Catalysed by protoporphyrin/coproporphyrin ferrochelatase: hemH (EFK13_05735).
9. Fe-coproporphyrin III => Heme. Fe-coproporphyrin III + 2 Hydrogen peroxide <=> Heme + 2 CO2 + 4 H2O (R11522, EC 1.3.98.5). Catalysed by hydrogen peroxide-dependent heme synthase: EFK13_19395.

[Reaction sequence 2]
1. L-Glutamyl-tRNA(Glu) => (S)-4-Amino-5-oxopentanoate. Reaction R04109 (hemA), as in step 1 of reaction sequence 1.
2. (S)-4-Amino-5-oxopentanoate => 5-Aminolevulinate. Reaction R02272 (EFK13_04885, hemL), as in step 2 of reaction sequence 1.
3. 5-Aminolevulinate => Porphobilinogen. Reaction R00036 (hemB), as in step 3 of reaction sequence 1.
4. Porphobilinogen => Hydroxymethylbilane. Reaction R00084 (hemC), as in step 4 of reaction sequence 1.
5. Hydroxymethylbilane => Uroporphyrinogen III. Reaction R03165 (EFK13_06845, hemD, cobA), as in step 5 of reaction sequence 1.
6. Uroporphyrinogen III => Precorrin 2. 2 S-Adenosyl-L-methionine + Uroporphyrinogen III <=> 2 S-Adenosyl-L-homocysteine + Precorrin 2 (R03194, EC 2.1.1.107). Catalysed by uroporphyrin-III C-methyltransferase: cobA (EFK13_08630); uroporphyrinogen III methyltransferase / synthase: cobA.
7. Precorrin 2 => Sirohydrochlorin. Precorrin 2 + NAD+ <=> Sirohydrochlorin + NADH + H+ (R03947, EC 1.3.1.76). Catalysed by precorrin-2 dehydrogenase: sirC (EFK13_08640).
8. Sirohydrochlorin => Siroheme. Siroheme + 2 H+ <=> Fe2+ + Sirohydrochlorin (R02864, EC 4.99.1.4). Catalysed by sirohydrochlorin ferrochelatase: sirB (EFK13_08635).

[Reaction sequence 3 (genes listed for only part of it)]
1. L-Glutamate => L-Glutamyl-tRNA(Glu). Reaction R05578. No gene is listed for this step.
2. L-Glutamyl-tRNA(Glu) => (S)-4-Amino-5-oxopentanoate. Reaction R04109 (hemA), as in step 1 of reaction sequence 1.
3. (S)-4-Amino-5-oxopentanoate => 5-Aminolevulinate. Reaction R02272 (EFK13_04885, hemL), as in step 2 of reaction sequence 1.
4. 5-Aminolevulinate => Porphobilinogen. Reaction R00036 (hemB), as in step 3 of reaction sequence 1.
5. Porphobilinogen => Hydroxymethylbilane. Reaction R00084 (hemC), as in step 4 of reaction sequence 1.
6. Hydroxymethylbilane => Uroporphyrinogen III. Reaction R03165 (EFK13_06845, hemD, cobA), as in step 5 of reaction sequence 1.
7. Uroporphyrinogen III => Coproporphyrinogen III. Reaction R03197 (hemE), as in step 6 of reaction sequence 1.
8. Coproporphyrinogen III => Protoporphyrinogen IX. Coproporphyrinogen III + 2 S-Adenosyl-L-methionine <=> Protoporphyrinogen IX + 2 CO2 + 2 L-Methionine + 2 5'-Deoxyadenosine (R06895, EC 1.3.98.3). Catalysed by oxygen-independent coproporphyrinogen III oxidase: EFK13_05570, hemW (EFK13_12965).
9. Protoporphyrinogen IX => Protoporphyrin. Protoporphyrinogen IX + 3 Oxygen <=> Protoporphyrin + 3 Hydrogen peroxide (R03222, EC 1.3.3.4). Catalysed by protoporphyrinogen/coproporphyrinogen III oxidase: hemY.
10. Protoporphyrin => Heme. Protoporphyrin + Fe2+ <=> Heme + 2 H+ (R00310, EC 4.98.1.1). Catalysed by protoporphyrin/coproporphyrin ferrochelatase: hemH.

[Further reactions]
Cob(II)yrinate a,c diamide => Adenosyl cobyrinate a,c diamide. 2 ATP + 2 Cob(II)yrinate a,c diamide + [Reduced NADPH---hemoprotein reductase] <=> 2 Triphosphate + 2 Adenosyl cobyrinate a,c diamide + [Oxidized NADPH---hemoprotein reductase] (R12184, EC 2.5.1.17). Catalysed by cob(I)alamin adenosyltransferase: EFK13_17005.
Cob(I)yrinate a,c diamide => Adenosyl cobyrinate a,c diamide. Cob(I)yrinate a,c diamide + ATP <=> Adenosyl cobyrinate a,c diamide + Triphosphate (R05220, EC 2.5.1.17). Catalysed by cob(I)alamin adenosyltransferase: EFK13_17005.
Uroporphyrinogen I => Coproporphyrinogen I. Uroporphyrinogen I <=> Coproporphyrinogen I + 4 CO2 (R04972, EC 4.1.1.37). Catalysed by uroporphyrinogen decarboxylase: hemE.
Heme => Heme O. Heme + H2O + trans,trans-Farnesyl diphosphate <=> Heme O + Diphosphate (R07411, EC 2.5.1.141). Catalysed by heme o synthase: cyoE (EFK13_06765), cyoE (EFK13_08260).
Heme O => Heme A. Heme O + H2O + 2 Acceptor <=> Heme A + 2 Reduced acceptor (R07412, EC 1.17.99.9). Catalysed by heme a synthase: ctaA (EFK13_08255).
Heme => 5-Oxo-delta-bilirubin + Fe2+. Heme + 5 Reduced acceptor + 4 Oxygen <=> 5-Oxo-delta-bilirubin + Fe2+ + Formaldehyde + 5 Acceptor + 4 H2O (R10468, EC 1.14.99.48). Catalysed by heme oxygenase (staphylobilin-producing): hmoA (EFK13_04130).
Cob(I)alamin => Cobamide coenzyme. ATP + Cob(I)alamin <=> Triphosphate + Cobamide coenzyme (R01492, EC 2.5.1.17). Catalysed by cob(I)alamin adenosyltransferase: EFK13_17005.
Cobinamide => Adenosyl cobinamide. ATP + Cobinamide <=> Triphosphate + Adenosyl cobinamide (R07268, EC 2.5.1.17). Catalysed by cob(I)alamin adenosyltransferase: EFK13_17005.

The pathway described above: Porphyrin metabolism - Bacillus cabrialesii
KEGG pathway bcab00860
Class: Metabolism > Metabolism of cofactors and vitamins

[Modules complete in this genome]
Siroheme biosynthesis, glutamyl-tRNA => siroheme (M00846)
Heme biosynthesis, bacteria, glutamyl-tRNA => coproporphyrin III => heme (M00926)
